A KEGG organism pathway
Organism: Phreatobacter stygius (Prokaryotes > Bacteria > Alphaproteobacteria > Phreatobacter)
Projected from a reference pathway through KEGG orthologs, so not all of it need apply to this organism.

Reactions
* Formamide => Ammonia. Formamide + H2O <=> Formate + Ammonia (R00524, EC 3.5.1.49). Catalysed by formamidase: E8M01_06820.
* alpha-Aminopropiononitrile => Alanine. alpha-Aminopropiononitrile + 2 H2O <=> Alanine + Ammonia (R03542, EC 3.5.5.1). Catalysed by nitrilase: E8M01_26605.
* gamma-Amino-gamma-cyanobutanoate => Glutamate. gamma-Amino-gamma-cyanobutanoate + 2 H2O <=> Glutamate + Ammonia (R01887, EC 3.5.5.1). Catalysed by nitrilase: E8M01_26605.
* 3-Cyano-L-alanine => gamma-Glutamyl-beta-cyanoalanine. 3-Cyano-L-alanine + L-Glutamate <=> gamma-Glutamyl-beta-cyanoalanine + H2O (R03970, EC 2.3.2.2). Catalysed by gamma-glutamyltranspeptidase / glutathione hydrolase: ggt (E8M01_07615), E8M01_08135, ggt (E8M01_10500), ggt (E8M01_11245), E8M01_14495, E8M01_29560.
* 3-Aminopropiononitrile => gamma-Glutamyl-beta-aminopropiononitrile. 3-Aminopropiononitrile + L-Glutamate <=> gamma-Glutamyl-beta-aminopropiononitrile + H2O (R03971, EC 2.3.2.2). Catalysed by gamma-glutamyltranspeptidase / glutathione hydrolase: ggt, E8M01_08135, E8M01_14495, E8M01_29560.
* Dhurrin => (S)-4-Hydroxymandelonitrile. Dhurrin + H2O <=> (S)-4-Hydroxymandelonitrile + beta-D-Glucose (R10035, EC 3.2.1.21). Catalysed by beta-glucosidase: E8M01_00280.
* Glycine <=> L-Serine. 5,10-Methylenetetrahydrofolate + Glycine + H2O <=> Tetrahydrofolate + L-Serine (R00945, EC 2.1.2.1). Catalysed by glycine hydroxymethyltransferase: E8M01_14265, E8M01_27125.
* Prunasin => Mandelonitrile. Prunasin + H2O <=> Mandelonitrile + D-Glucose (R02558, EC 3.2.1.21). Catalysed by beta-glucosidase: E8M01_00280.
* Amygdalin => Prunasin. Prunasin + D-Glucose <=> Amygdalin + H2O (R02985, EC 3.2.1.21). Catalysed by beta-glucosidase: E8M01_00280.
* Lotaustralin => (2R)-2-Hydroxy-2-methylbutanenitrile. Lotaustralin + H2O <=> (2R)-2-Hydroxy-2-methylbutanenitrile + beta-D-Glucose (R10039, EC 3.2.1.21). Catalysed by beta-glucosidase: E8M01_00280.
* Linamarin => Acetone cyanohydrin. Linamarin + H2O <=> Acetone cyanohydrin + beta-D-Glucose (R10040, EC 3.2.1.21). Catalysed by beta-glucosidase: E8M01_00280.

Name of this pathway: Cyanoamino acid metabolism - Phreatobacter stygius
KEGG pathway pstg00460
Class: Metabolism > Metabolism of other amino acids
